Pathway: Other types of O-glycan biosynthesis - Solicola gregarius
KEGG pathway sgrg00514
Organism: Solicola gregarius (Prokaryotes > Bacteria > Actinomycetota > Solicola)
The steps and any description are KEGG's general ones. This genome's genes are matched to them by orthology.
Class: Metabolism > Glycan biosynthesis and metabolism

O-linked glycosylation is the attachment of monosaccharides to the hydroxyl groups of amino acids, mostly serine and threonine, and is found in eukaryotes, archaea and bacteria. O-glycans exhibit diverse types of modifications where the innermost monosaccharide is N-acetylgalactosamine (map00512), mannose in mammals (map00515), and others (this map) including N-acetylglucosamine, fucose, glucose, galactose, mannose in yeast and arabinose in plants.

Reactions:
- Dolichyl phosphate D-mannose + [Protein]-L-serine <=> Dolichyl phosphate + G13027 (R07620, EC 2.4.1.109). Catalysed by dolichyl-phosphate-mannose-protein mannosyltransferase: L0C25_05885.
